Metabolic network rhea_RAT of Rattus norvegicus (Rat): one group of reactions.

- pyrroline-5-carboxylate reductase: L-proline + NADP(+) <=> (S)-1-pyrroline-5-carboxylate + NADPH + 2 H(+) [generic compartment 1]. Genes: Pycr2 or Pycr3
- pyrroline-5-carboxylate reductase: L-proline + NAD(+) <=> NADH + (S)-1-pyrroline-5-carboxylate + 2 H(+) [generic compartment 1]. Genes: Pycr2 or Pycr3
- thiomorpholine-carboxylate dehydrogenase: NADH + 2 H(+) + 3,4-dehydrothiomorpholine-3-carboxylate <=> NAD(+) + (3R)-1,4-thiomorpholine-3-carboxylate [generic compartment 1]. Genes: Crym
- thiomorpholine-carboxylate dehydrogenase: NADP(+) + (3R)-1,4-thiomorpholine-3-carboxylate <=> NADPH + 2 H(+) + 3,4-dehydrothiomorpholine-3-carboxylate [generic compartment 1]. Genes: Crym
- saccharopine dehydrogenase (NAD(+), L-glutamate-forming): (S)-2-amino-6-oxohexanoate + NADH + H(+) + L-glutamate <=> NAD(+) + L-saccharopine + H2O [generic compartment 1]. Genes: Aass
- sarcosine dehydrogenase: (6R)-5,10-methylenetetrahydrofolyl-(gamma-L-Glu)(n) + reduced [electron-transfer flavoprotein] + glycine <=> (6S)-5,6,7,8-tetrahydrofolyl-(gamma-L-Glu)(n) + oxidized [electron-transfer flavoprotein] + sarcosine [generic compartment 1]. Genes: Sardh
- proline dehydrogenase: L-proline + a quinone <=> (S)-1-pyrroline-5-carboxylate + a quinol [generic compartment 1]. Genes: Prodh2
- electron-transferring-flavoprotein dehydrogenase: a ubiquinone + reduced [electron-transfer flavoprotein] <=> a ubiquinol + oxidized [electron-transfer flavoprotein] [generic compartment 1]. Genes: Etfdh
- hydroxyproline dehydrogenase: trans-4-hydroxy-L-proline + a quinone <=> a quinol + (3R,5S)-1-pyrroline-3-hydroxy-5-carboxylate [generic compartment 1]. Genes: Prodh2
- dimethylglycine dehydrogenase: (6R)-5,10-methylenetetrahydrofolyl-(gamma-L-Glu)(n) + reduced [electron-transfer flavoprotein] + sarcosine <=> (6S)-5,6,7,8-tetrahydrofolyl-(gamma-L-Glu)(n) + oxidized [electron-transfer flavoprotein] + N,N-dimethylglycine [generic compartment 1]. Genes: Dmgdh
- methylenetetrahydrofolate dehydrogenase (NADP(+)): (6R)-5,10-methylene-5,6,7,8-tetrahydrofolate + NADP(+) <=> (6R)-5,10-methenyltetrahydrofolate + NADPH [generic compartment 1]. Genes: Mthfd1 or Mthfd2l
- methylenetetrahydrofolate dehydrogenase (NAD(+)): NADH + (6R)-5,10-methenyltetrahydrofolate <=> (6R)-5,10-methylene-5,6,7,8-tetrahydrofolate + NAD(+) [generic compartment 1]. Genes: Mthfd2l
- dihydrofolate reductase: (6S)-5,6,7,8-tetrahydrofolate + NADP(+) <=> NADPH + H(+) + 7,8-dihydrofolate [generic compartment 1]. Genes: Dhfr
- formyltetrahydrofolate dehydrogenase: (6S)-5,6,7,8-tetrahydrofolate + NADPH + CO2 + H(+) <=> (6R)-10-formyltetrahydrofolate + NADP(+) + H2O [generic compartment 1]. Genes: Aldh1l1
- 6,7-dihydropteridine reductase: NADP(+) + 5,6,7,8-tetrahydropteridine <=> NADPH + 6,7-dihydropteridine + H(+) [generic compartment 1]. Genes: Qdpr
- 6,7-dihydropteridine reductase: NADH + 6,7-dihydropteridine + H(+) <=> NAD(+) + 5,6,7,8-tetrahydropteridine [generic compartment 1]. Genes: Qdpr
- saccharopine dehydrogenase (NADP(+), L-lysine-forming): L-lysine + 2-oxoglutarate + NADPH + H(+) <=> NADP(+) + L-saccharopine + H2O [generic compartment 1]. Genes: Aass

Group: Oxidoreductases: acting on the CH-NH group of donors (EC 1.5)
